Organism: Haloferax mucosum ATCC BAA-1512. Proteins placed by automatic annotation (unreviewed entries).

Sub-pathway: sirohydrochlorin from precorrin-2
Step 1 of 1: precorrin-2 dehydrogenase (EC 1.3.1.76). Genes: C440_03913 (M0IJG1)
  precorrin-2 + NAD(+) = sirohydrochlorin + NADH + 2 H(+) [RHEA:15613]

Pathway: siroheme biosynthesis (porphyrin-containing compound metabolism) in Haloferax mucosum ATCC BAA-1512.
